Pyridoxal 5'-phosphate salvage in Actinomadura spongiicola

Class: Cofactor metabolism. Proteins placed by automatic annotation (unreviewed entries).

Sub-pathway: pyridoxal 5'-phosphate from pyridoxine 5'-phosphate
Step 1 of 1: pyridoxal 5'-phosphate synthase (EC 1.4.3.5). Genes: pdxH (D0T12_12920, A0A372GGG7)
  pyridoxine 5'-phosphate + O2 = pyridoxal 5'-phosphate + H2O2 [RHEA:15149]
  pyridoxamine 5'-phosphate + O2 + H2O = pyridoxal 5'-phosphate + H2O2 + NH4(+) [RHEA:15817]
